Protein translocation > chloroplast > outer envelope TOC translocation system > receptor GTPase (Toc33/Toc34)
Olea europaea, MapMan bin assignment (PLAZA 5.0)

Identifier: 23.1.2.3
Parent bin: Protein translocation > chloroplast > outer envelope TOC translocation system

Genes assigned to this bin (2):
- Oeu008097.3
- Oeu044171.1
